Organism: Seongchinamella sediminis. Proteins placed by automatic annotation (unreviewed entries).

Sub-pathway: isocitrate from oxaloacetate
Step 1 of 2: citrate synthase (unknown stereospecificity) (EC 2.3.3.16); citrate (Si)-synthase (EC 2.3.3.1). Genes: DWB85_02140 (A0A3L7E395), gltA (DWB85_05840, A0A3L7E3D5)
  oxaloacetate + acetyl-CoA + H2O = citrate + CoA + H(+) [RHEA:16845]
Step 2 of 2: aconitate hydratase (EC 4.2.1.3). Genes: acnA (DWB85_10845, A0A3L7DW32)
  citrate = D-threo-isocitrate [RHEA:10336]
Step 2 of 2: aconitate hydratase (EC 4.2.1.3); 2-methylisocitrate dehydratase (EC 4.2.1.99). Genes: acnB (DWB85_05500, A0A3L7E2C9)
  citrate = D-threo-isocitrate [RHEA:10336]
  (2S,3R)-3-hydroxybutane-1,2,3-tricarboxylate = 2-methyl-cis-aconitate + H2O [RHEA:17941]

Sub-pathway: succinate from succinyl-CoA (ligase route)
Step 1 of 1: succinate--CoA ligase (ADP-forming) (EC 6.2.1.5); succinate--CoA ligase (GDP-forming) (EC 6.2.1.4). Genes: sucC (DWB85_05880, A0A3L7E2I2), sucD (DWB85_05885, A0A3L7E3J3)
  succinate + ATP + CoA = succinyl-CoA + ADP + phosphate [RHEA:17661]
  GTP + succinate + CoA = succinyl-CoA + GDP + phosphate [RHEA:22120]

Sub-pathway: fumarate from succinate (eukaryal route)
Step 1 of 1: succinate dehydrogenase (EC 1.3.5.1). Genes: DWB85_05855 (A0A3L7E0D0)
  a quinone + succinate = fumarate + a quinol [RHEA:40523]

Sub-pathway: (S)-malate from fumarate
Step 1 of 1: fumarate hydratase (EC 4.2.1.2). Genes: fumC (DWB85_19180, A0A3L7DRN5)
  (S)-malate = fumarate + H2O [RHEA:12460]

Not placed at a step:
Other members. Genes: sdhD (DWB85_05850, A0A3L7E240)

Pathway: tricarboxylic acid cycle (carbohydrate metabolism) in Seongchinamella sediminis.
